Organism: Polaromonas naphthalenivorans CJ2. Proteins placed by automatic annotation (unreviewed entries).

Sub-pathway: L-glutamate from L-proline
Step 2 of 2: L-glutamate gamma-semialdehyde dehydrogenase (EC 1.2.1.88); proline dehydrogenase (EC 1.5.5.2). Genes: Pnap_4070 (A1VUN3)
  L-glutamate 5-semialdehyde + NAD(+) + H2O = L-glutamate + NADH + 2 H(+) [RHEA:30235]
  L-proline + a quinone = (S)-1-pyrroline-5-carboxylate + a quinol + H(+) [RHEA:23784]

Pathway: L-proline degradation into L-glutamate (amino-acid degradation) in Polaromonas naphthalenivorans CJ2.
